# Cellular respiration > oxidative phosphorylation > cytochrome c oxidase complex > accessory assembly components

Organism: Miscanthus sinensis
Source: MapMan bin assignment (PLAZA 5.0)

Cellular respiration > oxidative phosphorylation > cytochrome c oxidase complex > accessory assembly components > component COX11 (2):
Misin01G102700, Misin02G090200

Cellular respiration > oxidative phosphorylation > cytochrome c oxidase complex > accessory assembly components > component COX14 (1):
Misin01G023500

Cellular respiration > oxidative phosphorylation > cytochrome c oxidase complex > accessory assembly components > component COX15 (2):
Misin07G219700 Misin13G193000

Cellular respiration > oxidative phosphorylation > cytochrome c oxidase complex > accessory assembly components > component COX16 (2):
- Misin02G382300
- Misin02G389900

Cellular respiration > oxidative phosphorylation > cytochrome c oxidase complex > accessory assembly components > component COX17 (3):
Misin08G308100, Misin04G187500, Misin03G176300

Cellular respiration > oxidative phosphorylation > cytochrome c oxidase complex > accessory assembly components > membrane insertase component COX18/Oxa1 (4):
Misin01G304000, Misin01G511400, Misin02G293500, Misin02G488600

Cellular respiration > oxidative phosphorylation > cytochrome c oxidase complex > accessory assembly components > component COX19 (4):
- Misin02G500000
- Misin17G237000
- Misin17G236800
- Misin01G500400

Cellular respiration > oxidative phosphorylation > cytochrome c oxidase complex > accessory assembly components > component SURF1 (2):
Misin02G443200, Misin01G447500

Cellular respiration > oxidative phosphorylation > cytochrome c oxidase complex > accessory assembly components > metallochaperone component HCC/SCO1 (4):
Misin03G153700, Misin08G045300, Misin04G171900, MisinT495100

Identifier: 2.4.5.2
Parent bin: Cellular respiration > oxidative phosphorylation > cytochrome c oxidase complex
Child terms with annotated genes: Cellular respiration > oxidative phosphorylation > cytochrome c oxidase complex > accessory assembly components > component COX11 (2); Cellular respiration > oxidative phosphorylation > cytochrome c oxidase complex > accessory assembly components > component COX14 (1); Cellular respiration > oxidative phosphorylation > cytochrome c oxidase complex > accessory assembly components > component COX15 (2); Cellular respiration > oxidative phosphorylation > cytochrome c oxidase complex > accessory assembly components > component COX16 (2); Cellular respiration > oxidative phosphorylation > cytochrome c oxidase complex > accessory assembly components > component COX17 (3); Cellular respiration > oxidative phosphorylation > cytochrome c oxidase complex > accessory assembly components > membrane insertase component COX18/Oxa1 (4); Cellular respiration > oxidative phosphorylation > cytochrome c oxidase complex > accessory assembly components > component COX19 (4); Cellular respiration > oxidative phosphorylation > cytochrome c oxidase complex > accessory assembly components > component SURF1 (2); Cellular respiration > oxidative phosphorylation > cytochrome c oxidase complex > accessory assembly components > metallochaperone component HCC/SCO1 (4)
